Pathway: Butanoate metabolism - Harpegnathos saltator (Jerdon's jumping ant)
KEGG pathway hst00650
Organism: Harpegnathos saltator (Jerdon's jumping ant) (Eukaryotes > Animals > Insects > Hymenoptera)
Derived from the reference map by orthology, which does not show that the pathway is active here.
Class: Metabolism > Carbohydrate metabolism

[GABA (gamma-Aminobutyrate) shunt (module M00027, complete in this genome)]
(1) L-Glutamate => 4-Aminobutanoate. L-Glutamate <=> 4-Aminobutanoate + CO2 (R00261, EC 4.1.1.15). Catalysed by glutamate decarboxylase: Gad1 (105187832).
(2) 4-Aminobutanoate <=> Succinate semialdehyde. 4-Aminobutanoate + 2-Oxoglutarate <=> Succinate semialdehyde + L-Glutamate (R01648, EC 2.6.1.19). Catalysed by 4-aminobutyrate aminotransferase / (S)-3-amino-2-methylpropionate transaminase: Gabat (105191541).
(3) Succinate semialdehyde => Succinate. Succinate semialdehyde + NAD+ + H2O <=> Succinate + NADH + H+ (R00713, EC 1.2.1.24). Catalysed by succinate-semialdehyde dehydrogenase: Ssadh (105186718).

[Ketone body biosynthesis, acetyl-CoA => acetoacetate/3-hydroxybutyrate/acetone (module M00088, partly present)]
(1) Acetyl-CoA <=> Acetoacetyl-CoA. 2 Acetyl-CoA <=> CoA + Acetoacetyl-CoA (R00238, EC 2.3.1.9). Catalysed by acetyl-CoA C-acetyltransferase: Acat1 (105182144), Acat2 (105188285).
(2) Acetoacetyl-CoA + Acetyl-CoA => (S)-3-Hydroxy-3-methylglutaryl-CoA. (S)-3-Hydroxy-3-methylglutaryl-CoA + CoA <=> Acetyl-CoA + H2O + Acetoacetyl-CoA (R01978, EC 2.3.3.10). Catalysed by hydroxymethylglutaryl-CoA synthase: Hmgs (105191116).
(3) (S)-3-Hydroxy-3-methylglutaryl-CoA => Acetoacetate + Acetyl-CoA. (S)-3-Hydroxy-3-methylglutaryl-CoA <=> Acetyl-CoA + Acetoacetate (R01360, EC 4.1.3.4). Catalysed by hydroxymethylglutaryl-CoA lyase: Hmgcl (105187704).
(4) Acetoacetate <=> (R)-3-Hydroxybutanoate. (R)-3-Hydroxybutanoate + NAD+ <=> Acetoacetate + NADH + H+ (R01361, EC 1.1.1.30). Catalysed by 3-hydroxybutyrate dehydrogenase: 105189376, 105190576.
(5) From the product of step 3: Acetoacetate => Acetone. Reaction R01366. No gene is listed for this step.

[Further reactions]
Acetoacetate <=> Acetoacetyl-CoA. Succinyl-CoA + Acetoacetate <=> Succinate + Acetoacetyl-CoA (R00410, EC 2.8.3.5). Catalysed by 3-oxoacid CoA-transferase: SCOT (105189097).
Butanoyl-CoA => Crotonoyl-CoA. Butanoyl-CoA + FAD <=> FADH2 + Crotonoyl-CoA (R01175, EC 1.3.8.1). Catalysed by butyryl-CoA dehydrogenase: Arc42 (105189744).
Crotonoyl-CoA <=> (S)-3-Hydroxybutanoyl-CoA. (S)-3-Hydroxybutanoyl-CoA <=> Crotonoyl-CoA + H2O (R03026, EC 4.2.1.17). Catalysed by enoyl-CoA hydratase: Echs1 (105191417); enoyl-CoA hydratase / long-chain 3-hydroxyacyl-CoA dehydrogenase: Mtpalpha (105189285).
2-Oxoglutarate => 2-Hydroxyglutarate. 2-Hydroxyglutarate + FAD <=> 2-Oxoglutarate + FADH2 (R03534, EC 1.1.99.2). Catalysed by 2-hydroxyglutarate dehydrogenase: L2HGDH (105186316).

[Modules complete in this genome]
GABA (gamma-Aminobutyrate) shunt (M00027)
